Tricarboxylic acid cycle in Maribacter litoralis

Class: Carbohydrate metabolism. Proteins placed by automatic annotation (unreviewed entries).

Sub-pathway: (S)-malate from fumarate
Step 1 of 1: fumarate hydratase (EC 4.2.1.2). Genes: fumC (MARI151_50490, A0A653VGZ4)
  (S)-malate = fumarate + H2O [RHEA:12460]

Sub-pathway: oxaloacetate from (S)-malate (quinone route)
Step 1 of 1: malate dehydrogenase (quinone) (EC 1.1.5.4). Genes: mqo (MARI151_10186, A0A653M1E1)
  (S)-malate + a quinone = a quinol + oxaloacetate [RHEA:46012]

Sub-pathway: isocitrate from oxaloacetate
Step 1 of 2: citrate synthase (unknown stereospecificity) (EC 2.3.3.16); citrate (Si)-synthase (EC 2.3.3.1). Genes: gltA (MARI151_30578, A0A653TDK2)
  oxaloacetate + acetyl-CoA + H2O = citrate + CoA + H(+) [RHEA:16845]
Step 2 of 2: aconitate hydratase (EC 4.2.1.3). Genes: MARI151_50204 (A0A653UN97)
  citrate = D-threo-isocitrate [RHEA:10336]

Sub-pathway: succinate from succinyl-CoA (ligase route)
Step 1 of 1: succinate--CoA ligase (ADP-forming) (EC 6.2.1.5); succinate--CoA ligase (GDP-forming) (EC 6.2.1.4). Genes: sucC (MARI151_50108, A0A653UEL9), sucD (MARI151_60297, A0A653WP15)
  succinate + ATP + CoA = succinyl-CoA + ADP + phosphate [RHEA:17661]
  GTP + succinate + CoA = succinyl-CoA + GDP + phosphate [RHEA:22120]
